Organism: Lachnellula hyalina. Proteins placed by automatic annotation (unreviewed entries).

Member: adenylyl-sulfate kinase (EC 2.7.1.25); sulfate adenylyltransferase (EC 2.7.7.4). Genes: MET3 (LHYA1_G003517, A0A8H8R3Y2)
  adenosine 5'-phosphosulfate + ATP = 3'-phosphoadenylyl sulfate + ADP + H(+) [RHEA:24152]
  sulfate + ATP + H(+) = adenosine 5'-phosphosulfate + diphosphate [RHEA:18133]

Pathway: sulfate assimilation (sulfur metabolism) in Lachnellula hyalina.
